Arginine and proline metabolism in Mogibacterium pumilum
Subsystem of 86332.3 (emmamglass/ProbioticsAndWomensHealth), a genome-scale metabolic model of Mogibacterium pumilum. It holds 13 reactions and 19 genes.
The model file names no subsystems; reactions are grouped by the subsystem or pathway that their identifiers have in BiGG, VMH, KEGG or MetaCyc, so a group may be only a fragment of its pathway.
Gene identifiers with a prefix, such as nsh:GXM_10276, appear to be sequence matches in KEGG and can belong to other species.

1. Ornithine Decarboxylase (rxn31977_c), EC 4.1.1.17
   Ornithine + H+ → Putrescine + CO2  (cytosol)
   Genes: nsh:GXM_10276

2. Acetyl-Coa:Putrescine N-Acetyltransferase (rxn00855_c), EC 2.3.1.57
   Acetyl-CoA + Putrescine → N-Acetylputrescine + CoA + H+  (cytosol)
   Genes: gsk:KN400_1880 or aaxa:NCTC10138_00830

3. 4-Guanidinobutanamide amidohydrolase (rxn38142_c), EC 3.5.1.4
   4-Guanidinobutanamide + H2O → 4-Guanidinobutanoate + NH3  (cytosol)
   Genes: vei:Veis_0353 or lagg:B0E33_10030

4. 5-Aminopentanoate:lipoate oxidoreductase (cyclizing) (rxn15368_c), EC 1.21.4.1
   (R)-Lipoic acid + 5-Aminopentanoate ⇌ D-Proline + Dihydrolipoate  (cytosol)
   Genes: mdv:C5Q96_04755 or mdv:C5Q96_04745 or tbz:BK011_05600 or ccha:ELD05_12230 or toc:Toce_1679

5. L-erythro-4-Hydroxyglutamate:2-oxoglutarate aminotransferase (rxn32253_c), EC 2.6.1.1, 2.6.1.23
   (2S,4R)-2-amino-4-hydroxypentanedioate + 2-Oxoglutarate ⇌ (2R)-2-hydroxy-4-oxopentanedioate + L-Glutamate  (cytosol)
   Genes: mdv:C5Q96_05605 or mdv:C5Q96_04700 or mdv:C5Q96_00035

6. Creatinine iminohydrolase (rxn02090_c), EC 3.5.4.1, 3.5.4.21
   Creatinine + H2O + H+ ⇌ N-Methylhydantoin + NH3  (cytosol)
   Genes: loki:Lokiarch_40350

7. Urea-1-carboxylate amidohydrolase (rxn00002_c), EC 3.5.1.54
   Allophanate + H2O + 3 H+ → 2 CO2 + 2 NH3  (cytosol)
   Genes: ndp:E2C04_14660

8. HPROa (rxn30397_c), EC 1.5.1.2
   trans-4-Hydroxy-L-proline + NAD ⇌ 3-Hydroxy-L-1-pyrroline-5-carboxylate + NADH + 2 H+  (cytosol)
   Genes: mdv:C5Q96_03635 or fpla:A4U99_07255

9. L-hydroxyproline dehydrogenase (NADP) (rxn30398_c), EC 1.5.1.2
   NADP + trans-4-Hydroxy-L-proline ⇌ NADPH + 2 H+ + 3-Hydroxy-L-1-pyrroline-5-carboxylate  (cytosol)
   Genes: mdv:C5Q96_03635 or fpla:A4U99_07255

10. L-Ornithine Ammonia-Lyase (Cyclizing; L-Proline-Forming) (rxn00471_c), EC 4.3.1.12
   Ornithine → L-Proline + NH3  (cytosol)
   Genes: mdv:C5Q96_00410

11. 1-pyrroline-5-carboxylate reductase (rxn38909_c), EC 1.5.1.2
   L-Proline + NADP ⇌ 1-Pyrroline-5-carboxylate + NADPH + 2 H+  (cytosol)
   Genes: mdv:C5Q96_03635 or fpla:A4U99_07255

12. 1-pyrroline-5-carboxylate reductase (rxn38910_c), EC 1.5.1.2
   NAD + L-Proline ⇌ NADH + 2 H+ + 1-Pyrroline-5-carboxylate  (cytosol)
   Genes: mdv:C5Q96_03635 or fpla:A4U99_07255

13. Proline Racemase (rxn00933_c), EC 5.1.1.4
   L-Proline → D-Proline  (cytosol)
   Genes: mdv:C5Q96_04765